Desflurane GABA(A) Anesthetic Action Pathway (SMP0126151, PW127733)

Organism: Homo sapiens
Category: Drug Action

Reactions among these elements:
1. Adenosine triphosphate => cAMP + Pyrophosphate; catalysed by Adenylate cyclase type 1 (ADCY1), Adenylyl cyclase complex (ADCY1, ADCY2, ADCY3, ADCY5, ADCY6, ADCY7, ADCY8, ADCY9, ADCY4)
2. Adenosine triphosphate => cAMP + 2 Phosphate; catalysed by Adenylate cyclase type 1 (ADCY1)
3. L-Glutamic acid <=> γ-Aminobutyric acid + Carbon dioxide; catalysed by Glutamate decarboxylase 1 (GAD1)

Proteins:
Gamma-aminobutyric acid receptor subunit beta-2 (GABRB2, P47870); Gamma-aminobutyric acid receptor subunit gamma-2 (GABRG2, P18507); Gamma-aminobutyric acid receptor subunit alpha-1 (GABRA1, P14867); Adenylate cyclase type 1 (ADCY1, Q08828); Vesicular inhibitory amino acid transporter (SLC32A1, Q9H598); Voltage-dependent P/Q-type calcium channel subunit alpha-1A (CACNA1A, O00555); Glutamate decarboxylase 1 (GAD1, Q99259)

Genes in the diagram:
GABBR2

Compounds and other labels in the diagram:
Adenosine triphosphate; Calcium; Carbon dioxide; Chloride ion; Desflurane; L-Glutamic acid; Magnesium; Pyridoxal 5'-phosphate; Pyrophosphate; γ-Aminobutyric acid

Summary:
Desflurane is a general inhalation anesthetic for inpatient and outpatient surgery in adults. It can be found under the brand name Suprane, and is a volatile anesthetic that is more rapidly cleared and less metabolized than previous inhaled anesthetics such as methoxyflurane, sevoflurane, enflurane, or isoflurane. It was developed in the late 1980s out of a need for a more rapidly acting and rapidly cleared inhaled anesthetic. The mechanism of inhalational anesthetics is still not fully understood. They can block excitatory ion channels and increase the activity of inhibitory ion channels. The most notable agonism is at the GABAA channel. Desflurane is also an agonist of glycine receptors, antagonist of glutamate receptors, inducer of potassium voltage gated channels, and inhibits both NADH-ubiquinone oxioreductase chain and calcium transporting ATPases. Some side effects of using desflurane may include bluish lips and/or skin, body aches, and congestion.

References:
PMID 29126136, PMID 12960553, PMID 28320952, PMID 16973644, PMID 8786535, PMID 2465923, PMID 15489334, PMID 2847710, PMID 25124326, PMID 27789573, PMID 8264558, PMID 11328646, PMID 16924025, PMID 20485450, PMID 8088791, PMID 1549570, PMID 1683462